Carbon fixation in photosynthetic organisms - Staphylococcus auricularis
KEGG pathway saul00710
Organism: Staphylococcus auricularis (Prokaryotes > Bacteria > Bacilli > Staphylococcus)
Derived from the reference map by orthology, which does not show that the pathway is active here.
Class: Metabolism > Energy metabolism

## Reductive pentose phosphate cycle (Calvin cycle) (module M00165, partly present)
(1) CO2 + D-Ribulose 1,5-bisphosphate => 3-Phospho-D-glycerate. Reaction R00024. No gene is listed for this step.
(2) 3-Phospho-D-glycerate => 3-Phospho-D-glyceroyl phosphate. Reaction R01512. No gene is listed for this step.
(3) 3-Phospho-D-glyceroyl phosphate => D-Glyceraldehyde 3-phosphate. D-Glyceraldehyde 3-phosphate + Orthophosphate + NAD+ <=> 3-Phospho-D-glyceroyl phosphate + NADH + H+ (R01061, EC 1.2.1.12, 1.2.1.59). Catalysed by glyceraldehyde 3-phosphate dehydrogenase (phosphorylating): gap (I6G39_08910); glyceraldehyde-3-phosphate dehydrogenase (NAD(P)+) (phosphorylating): I6G39_05200. Alternatively: D-Glyceraldehyde 3-phosphate + Orthophosphate + NADP+ <=> 3-Phospho-D-glyceroyl phosphate + NADPH + H+ (R01063, EC 1.2.1.59). Catalysed by glyceraldehyde-3-phosphate dehydrogenase (NAD(P)+) (phosphorylating): I6G39_05200.
(4) D-Glyceraldehyde 3-phosphate => Glycerone phosphate. Reaction R01015. No gene is listed for this step.
(5) D-Glyceraldehyde 3-phosphate + Glycerone phosphate => D-Fructose 1,6-bisphosphate. D-Fructose 1,6-bisphosphate <=> Glycerone phosphate + D-Glyceraldehyde 3-phosphate (R01068, EC 4.1.2.13). Catalysed by fructose-bisphosphate aldolase, class I: I6G39_10200; fructose-bisphosphate aldolase, class II: I6G39_03375.
(6) D-Fructose 1,6-bisphosphate => D-Fructose 6-phosphate. D-Fructose 1,6-bisphosphate + H2O <=> D-Fructose 6-phosphate + Orthophosphate (R00762, EC 3.1.3.11). Catalysed by fructose-1,6-bisphosphatase III: I6G39_09680.
(7) D-Fructose 6-phosphate + D-Glyceraldehyde 3-phosphate <=> D-Erythrose 4-phosphate + D-Xylulose 5-phosphate (R01067, EC 2.2.1.1). Catalysed by transketolase: tkt (I6G39_06760).
(8) D-Erythrose 4-phosphate + Glycerone phosphate => Sedoheptulose 1,7-bisphosphate. Sedoheptulose 1,7-bisphosphate <=> Glycerone phosphate + D-Erythrose 4-phosphate (R01829, EC 4.1.2.13). Catalysed by fructose-bisphosphate aldolase, class I: I6G39_10200; fructose-bisphosphate aldolase, class II: I6G39_03375.
(9) From the product of step 7: D-Erythrose 4-phosphate + D-Fructose 6-phosphate => Sedoheptulose 7-phosphate + D-Glyceraldehyde 3-phosphate. Sedoheptulose 7-phosphate + D-Glyceraldehyde 3-phosphate <=> D-Erythrose 4-phosphate + D-Fructose 6-phosphate (R08575, EC 2.2.1.2). Catalysed by transaldolase: I6G39_04770.
(10) From the product of step 8: Sedoheptulose 1,7-bisphosphate => Sedoheptulose 7-phosphate. Reaction R01845. No gene is listed for this step.
(11) Sedoheptulose 7-phosphate + D-Glyceraldehyde 3-phosphate <=> D-Ribose 5-phosphate + D-Xylulose 5-phosphate (R01641, EC 2.2.1.1). Catalysed by transketolase: tkt.
(12) D-Ribose 5-phosphate <=> D-Ribulose 5-phosphate (R01056, EC 5.3.1.6). Catalysed by ribose 5-phosphate isomerase A: rpiA (I6G39_02490).
(13) From the product of step 11: D-Xylulose 5-phosphate => D-Ribulose 5-phosphate. D-Ribulose 5-phosphate <=> D-Xylulose 5-phosphate (R01529, EC 5.1.3.1). Catalysed by ribulose-phosphate 3-epimerase: I6G39_07315.
(14) D-Ribulose 5-phosphate => D-Ribulose 1,5-bisphosphate. Reaction R01523. No gene is listed for this step.

## Further reactions
  Oxaloacetate => Phosphoenolpyruvate. ATP + Oxaloacetate <=> ADP + Phosphoenolpyruvate + CO2 (R00341, EC 4.1.1.49). Catalysed by phosphoenolpyruvate carboxykinase (ATP): pckA (I6G39_04735).
